Organism: Zea mays
Source: MapMan bin assignment (PLAZA 5.0)

Genes assigned to this bin (14):
- LOC103634175 (UDP-glucuronic acid decarboxylase 5)
- Zm00001eb431770
- LOC103630226 (UDP-glucuronic acid decarboxylase 2)
- Zm00001eb271670
- LOC100193447 (uncharacterized LOC100193447)
- Zm00001eb289340
- LOC100272553 (UDP-glucuronic acid decarboxylase 4)
- LOC100279339 (uncharacterized LOC100279339)
- LOC100191862 (dTDP-glucose dehydratase homolog csu219)
- Zm00001eb315590
- LOC100273781 (uncharacterized LOC100273781)
- LOC100284854 (UDP-glucuronic acid decarboxylase 1)
- Zm00001eb056090
- LOC103636518 (UDP-glucuronic acid decarboxylase 1-like)

MapMan bin: Carbohydrate metabolism > nucleotide sugar biosynthesis > UDP-D-xylose biosynthesis > UDP-D-glucuronic acid decarboxylase
Identifier: 3.13.5.1
Parent bin: Carbohydrate metabolism > nucleotide sugar biosynthesis > UDP-D-xylose biosynthesis
